MapMan bin: Protein biosynthesis > ribosome biogenesis > large ribosomal subunit (LSU) > LSU proteome > component uL29
Species: Manihot esculenta
Database: MapMan bin assignment (MapMan store resource 540)
Identifier: 17.1.2.1.31
Parent bin: Protein biosynthesis > ribosome biogenesis > large ribosomal subunit (LSU) > LSU proteome

Genes assigned to this bin (4):
LOC110618695, LOC110618817, manes.06g010000, manes.13g064100
